Organism: Halosimplex pelagicum. Proteins placed by automatic annotation (unreviewed entries).

Sub-pathway: carbamoyl phosphate from bicarbonate
Step 1 of 1: carbamoyl-phosphate synthase (glutamine-hydrolyzing) (EC 6.3.5.5). Genes: carA (HZS54_17305, A0A7D5PAB7)
  hydrogencarbonate + L-glutamine + 2 ATP + H2O = carbamoyl phosphate + L-glutamate + 2 ADP + phosphate + 2 H(+) [RHEA:18633]
  L-glutamine + H2O = L-glutamate + NH4(+) [RHEA:15889]
Step 1 of 1: carbamoyl-phosphate synthase (glutamine-hydrolyzing) (EC 6.3.5.5); carbamoyl-phosphate synthase (ammonia) (EC 6.3.4.16). Genes: carB (HZS54_17270, A0A7D5TDQ7)
  hydrogencarbonate + L-glutamine + 2 ATP + H2O = carbamoyl phosphate + L-glutamate + 2 ADP + phosphate + 2 H(+) [RHEA:18633]
  hydrogencarbonate + NH4(+) + 2 ATP = carbamoyl phosphate + 2 ADP + phosphate + 2 H(+) [RHEA:18029]

Sub-pathway: L-arginine from L-ornithine and carbamoyl phosphate
Step 2 of 3: argininosuccinate synthase (EC 6.3.4.5). Genes: argG (HZS54_04310, A0A7D5T9Y4)
  L-citrulline + L-aspartate + ATP = 2-(N(omega)-L-arginino)succinate + AMP + diphosphate + H(+) [RHEA:10932]
Step 3 of 3: argininosuccinate lyase (EC 4.3.2.1). Genes: argH (HZS54_04315, A0A7D5T8F5)
  2-(N(omega)-L-arginino)succinate = fumarate + L-arginine [RHEA:24020]

Not placed at a step:
Member: [amino group carrier protein]-gamma-(L-lysyl)-L-glutamate aminotransferase (EC 2.6.1.118); [amino-group carrier protein]-gamma-(L-ornithyl)-L-glutamate aminotransferase (EC 2.6.1.124). Genes: lysJ (HZS54_10875, A0A7D5TGU3)
  [amino-group carrier protein]-C-terminal-gamma-(L-lysyl)-L-glutamate + 2-oxoglutarate = [amino-group carrier protein]-C-terminal-N-(1-carboxy-5-oxopentan-1-yl)-L-glutamine + L-glutamate [RHEA:41952]
  [amino-group carrier protein]-C-terminal-gamma-(L-ornithyl)-L-glutamate + 2-oxoglutarate = [amino-group carrier protein]-C-terminal-gamma-(L-glutamyl-5-semialdehyde)-L-glutamate + L-glutamate [RHEA:52672]
Member: [amino-group carrier protein]-L-glutamate 6-kinase (EC 2.7.2.19); [amino-group carrier protein]-L-2-aminoadipate 6-kinase (EC 2.7.2.17). Genes: lysZ (HZS54_04335, A0A7D5TA08)
  [amino-group carrier protein]-C-terminal-gamma-(L-glutamyl)-L-glutamate + ATP = [amino-group carrier protein]-C-terminal-gamma-(5-phospho-L-glutamyl)-L-glutamate + ADP [RHEA:52632]
  [amino-group carrier protein]-C-terminal-N-(1,4-dicarboxybutan-1-yl)-L-glutamine + ATP = [amino-group carrier protein]-C-terminal-N-(1-carboxy-5-phosphooxy-5-oxopentan-1-yl)-L-glutamine + ADP [RHEA:41944]
Member: [amino-group carrier protein]-5-phospho-L-glutamate reductase (EC 1.2.1.106); [amino-group carrier protein]-6-phospho-L-2-aminoadipate reductase (EC 1.2.1.103). Genes: lysY (HZS54_04330, A0A7D5TR22)
  [amino-group carrier protein]-C-terminal-gamma-(L-glutamyl-5-semialdehyde)-L-glutamate + phosphate + NADP(+) = [amino-group carrier protein]-C-terminal-gamma-(5-phospho-L-glutamyl)-L-glutamate + NADPH + H(+) [RHEA:52668]
  [amino-group carrier protein]-C-terminal-N-(1-carboxy-5-oxopentan-1-yl)-L-glutamine + phosphate + NADP(+) = [amino-group carrier protein]-C-terminal-N-(1-carboxy-5-phosphooxy-5-oxopentan-1-yl)-L-glutamine + NADPH + H(+) [RHEA:41948]
Member: [amino-group carrier protein]-gamma-(L-ornithyl)-L-glutamate aminotransferase (EC 2.6.1.124); [amino group carrier protein]-gamma-(L-lysyl)-L-glutamate aminotransferase (EC 2.6.1.118). Genes: lysJ (HZS54_04340, A0A7D5TSV8)
  [amino-group carrier protein]-C-terminal-gamma-(L-ornithyl)-L-glutamate + 2-oxoglutarate = [amino-group carrier protein]-C-terminal-gamma-(L-glutamyl-5-semialdehyde)-L-glutamate + L-glutamate [RHEA:52672]
  [amino-group carrier protein]-C-terminal-gamma-(L-lysyl)-L-glutamate + 2-oxoglutarate = [amino-group carrier protein]-C-terminal-N-(1-carboxy-5-oxopentan-1-yl)-L-glutamine + L-glutamate [RHEA:41952]
Member: [amino group carrier protein]-ornithine hydrolase (EC 3.5.1.132); [amino group carrier protein]-lysine hydrolase (EC 3.5.1.130). Genes: lysK (HZS54_04345, A0A7D5PCP6)
  [amino-group carrier protein]-C-terminal-gamma-(L-ornithyl)-L-glutamate + H2O = [amino-group carrier protein]-C-terminal-L-glutamate + L-ornithine [RHEA:52676]
  [amino-group carrier protein]-C-terminal-gamma-(L-lysyl)-L-glutamate + H2O = [amino-group carrier protein]-C-terminal-L-glutamate + L-lysine [RHEA:48684]

Pathway: L-arginine biosynthesis (amino-acid biosynthesis) in Halosimplex pelagicum.
